# MDP0000320521 targets (part 9 of 9)

Organism: Malus domestica
Source: PlantRegMap
Method: promoter scan with the factor's binding motif, no further support

Genes with the motif in their promoter, continued:
MDP0000760092, MDP0000760282, MDP0000760371, MDP0000760535, MDP0000760685, MDP0000760767, MDP0000760802, MDP0000760912, MDP0000760940, MDP0000761145, MDP0000761213, MDP0000761320, MDP0000761358, MDP0000761359, MDP0000761360, MDP0000761391, MDP0000761511, MDP0000761538, MDP0000761794, MDP0000762019, MDP0000762135, MDP0000762227, MDP0000762392, MDP0000762703, MDP0000762733,
MDP0000762736, MDP0000762756, MDP0000762906, MDP0000763092, MDP0000763350, MDP0000763453, MDP0000763485, MDP0000763497, MDP0000763506, MDP0000763615, MDP0000763738, MDP0000763957, MDP0000763960, MDP0000763968, MDP0000763987, MDP0000764137, MDP0000764147, MDP0000764262, MDP0000764263, MDP0000764419, MDP0000764903, MDP0000765219, MDP0000765280, MDP0000765411, MDP0000765438,
MDP0000765473, MDP0000765663, MDP0000765711, MDP0000766072, MDP0000766213, MDP0000766223, MDP0000766241, MDP0000766466, MDP0000766517, MDP0000766591, MDP0000766771, MDP0000766879, MDP0000767097, MDP0000767102, MDP0000767171, MDP0000767179, MDP0000767304, MDP0000767305, MDP0000767337, MDP0000767376, MDP0000767407, MDP0000767449, MDP0000767560, MDP0000767578, MDP0000767733,
MDP0000767938, MDP0000768255, MDP0000768370, MDP0000768474, MDP0000768606, MDP0000768683, MDP0000768738, MDP0000768771, MDP0000768772, MDP0000768821, MDP0000768954, MDP0000769222, MDP0000769330, MDP0000769354, MDP0000769493, MDP0000769596, MDP0000769681, MDP0000769785, MDP0000769801, MDP0000770089, MDP0000770205, MDP0000770211, MDP0000770418, MDP0000770587, MDP0000770759,
MDP0000770775, MDP0000770809, MDP0000770853, MDP0000771056, MDP0000771149, MDP0000771204, MDP0000771242, MDP0000771253, MDP0000771254, MDP0000771351, MDP0000771397, MDP0000771561, MDP0000771577, MDP0000771587, MDP0000771633, MDP0000771647, MDP0000771803, MDP0000771887, MDP0000771996, MDP0000772017, MDP0000772040, MDP0000772107, MDP0000772278, MDP0000772366, MDP0000772420,
MDP0000772451, MDP0000772634, MDP0000772687, MDP0000772740, MDP0000773013, MDP0000773021, MDP0000773156, MDP0000773166, MDP0000773268, MDP0000773366, MDP0000773444, MDP0000773526, MDP0000773609, MDP0000773674, MDP0000773851, MDP0000773921, MDP0000774202, MDP0000774227, MDP0000774361, MDP0000774395, MDP0000774498, MDP0000774728, MDP0000774802, MDP0000775051, MDP0000775116,
MDP0000775445, MDP0000775620, MDP0000775669, MDP0000775949, MDP0000775970, MDP0000775972, MDP0000776169, MDP0000776183, MDP0000776452, MDP0000776715, MDP0000776859, MDP0000776908, MDP0000776953, MDP0000776958, MDP0000776959, MDP0000777008, MDP0000777060, MDP0000777125, MDP0000777181, MDP0000777253, MDP0000777332, MDP0000777336, MDP0000777643, MDP0000777702, MDP0000777832,
MDP0000778016, MDP0000778113, MDP0000778201, MDP0000778268, MDP0000778359, MDP0000778477, MDP0000778798, MDP0000778925, MDP0000779011, MDP0000779346, MDP0000779376, MDP0000780079, MDP0000780281, MDP0000780459, MDP0000780462, MDP0000780549, MDP0000780601, MDP0000780674, MDP0000780740, MDP0000780769, MDP0000780887, MDP0000780947, MDP0000781078, MDP0000781178, MDP0000781188,
MDP0000781314, MDP0000781460, MDP0000781483, MDP0000781519, MDP0000781533, MDP0000781556, MDP0000781698, MDP0000781875, MDP0000782093, MDP0000782251, MDP0000782359, MDP0000782410, MDP0000782661, MDP0000782908, MDP0000783120, MDP0000783142, MDP0000783350, MDP0000783444, MDP0000783676, MDP0000783759, MDP0000783818, MDP0000783833, MDP0000784015, MDP0000784035, MDP0000784053,
MDP0000784187, MDP0000784332, MDP0000784451, MDP0000784608, MDP0000784665, MDP0000785138, MDP0000785223, MDP0000785226, MDP0000785391, MDP0000785413, MDP0000785615, MDP0000785636, MDP0000785757, MDP0000785896, MDP0000785932, MDP0000786039, MDP0000786110, MDP0000786166, MDP0000786306, MDP0000786331, MDP0000786353, MDP0000786388, MDP0000786461, MDP0000786569, MDP0000786620,
MDP0000786650, MDP0000786851, MDP0000787137, MDP0000787216, MDP0000787281, MDP0000787432, MDP0000787650, MDP0000787655, MDP0000787701, MDP0000787720, MDP0000787725, MDP0000787766, MDP0000787916, MDP0000788016, MDP0000788110, MDP0000788154, MDP0000788155, MDP0000788304, MDP0000788371, MDP0000788493, MDP0000788655, MDP0000788686, MDP0000788793, MDP0000788964, MDP0000789103,
MDP0000789121, MDP0000789227, MDP0000789339, MDP0000789340, MDP0000789537, MDP0000789571, MDP0000789673, MDP0000789750, MDP0000789845, MDP0000789910, MDP0000790048, MDP0000790128, MDP0000790363, MDP0000790376, MDP0000790420, MDP0000790635, MDP0000790649, MDP0000790705, MDP0000790788, MDP0000790939, MDP0000791177, MDP0000791226, MDP0000791364, MDP0000791421, MDP0000791440,
MDP0000791464, MDP0000791532, MDP0000791555, MDP0000791561, MDP0000791571, MDP0000791709, MDP0000791959, MDP0000792088, MDP0000792101, MDP0000792264, MDP0000792433, MDP0000792536, MDP0000792682, MDP0000792725, MDP0000792906, MDP0000793014, MDP0000793036, MDP0000793071, MDP0000793089, MDP0000793160, MDP0000793247, MDP0000793264, MDP0000793351, MDP0000793361, MDP0000793407,
MDP0000793707, MDP0000793710, MDP0000793733, MDP0000793744, MDP0000794044, MDP0000794149, MDP0000794316, MDP0000794439, MDP0000794484, MDP0000794545, MDP0000794663, MDP0000794831, MDP0000794913, MDP0000794927, MDP0000794936, MDP0000795091, MDP0000795157, MDP0000795322, MDP0000795376, MDP0000795432, MDP0000795593, MDP0000795736, MDP0000796169, MDP0000796252, MDP0000796428,
MDP0000796596, MDP0000796668, MDP0000796901, MDP0000796985, MDP0000797241, MDP0000797316, MDP0000798071, MDP0000798156, MDP0000798289, MDP0000798346, MDP0000798550, MDP0000798662, MDP0000798684, MDP0000798757, MDP0000798771, MDP0000798833, MDP0000798878, MDP0000799160, MDP0000799187, MDP0000799387, MDP0000799392, MDP0000799400, MDP0000799442, MDP0000799658, MDP0000799741,
MDP0000799816, MDP0000799886, MDP0000799893, MDP0000799945, MDP0000799960, MDP0000800338, MDP0000800386, MDP0000800387, MDP0000800550, MDP0000800788, MDP0000800924, MDP0000800945, MDP0000801284, MDP0000801540, MDP0000801631, MDP0000801765, MDP0000801844, MDP0000802170, MDP0000802413, MDP0000802460, MDP0000802663, MDP0000802806, MDP0000802997, MDP0000803090, MDP0000803116,
MDP0000803194, MDP0000803259, MDP0000803342, MDP0000803411, MDP0000803423, MDP0000803520, MDP0000803527, MDP0000803538, MDP0000803674, MDP0000803773, MDP0000803797, MDP0000803868, MDP0000803873, MDP0000804293, MDP0000804361, MDP0000804510, MDP0000804526, MDP0000804580, MDP0000804605, MDP0000804620, MDP0000804698, MDP0000804741, MDP0000804812, MDP0000804895, MDP0000804928,
MDP0000804929, MDP0000804946, MDP0000804949, MDP0000804970, MDP0000805075, MDP0000805213, MDP0000805273, MDP0000805328, MDP0000805363, MDP0000805369, MDP0000805485, MDP0000805520, MDP0000805547, MDP0000805790, MDP0000805832, MDP0000805895, MDP0000806558, MDP0000806921, MDP0000806945, MDP0000807011, MDP0000807107, MDP0000807190, MDP0000807232, MDP0000807347, MDP0000807403,
MDP0000807470, MDP0000807738, MDP0000807776, MDP0000807796, MDP0000807958, MDP0000807972, MDP0000807984, MDP0000808066, MDP0000808163, MDP0000808264, MDP0000808281, MDP0000808291, MDP0000808334, MDP0000808437, MDP0000808464, MDP0000808772, MDP0000808773, MDP0000808833, MDP0000808941, MDP0000809218, MDP0000809280, MDP0000809360, MDP0000809424, MDP0000809452, MDP0000809715,
MDP0000809773, MDP0000809880, MDP0000810260, MDP0000810262, MDP0000810460, MDP0000810488, MDP0000810883, MDP0000811021, MDP0000811127, MDP0000811595, MDP0000811641, MDP0000811769, MDP0000811991, MDP0000812018, MDP0000812195, MDP0000812209, MDP0000812223, MDP0000812230, MDP0000812407, MDP0000812416, MDP0000812430, MDP0000812797, MDP0000812854, MDP0000812856, MDP0000812974,
MDP0000813097, MDP0000813267, MDP0000813278, MDP0000813466, MDP0000813554, MDP0000813612, MDP0000813626, MDP0000813740, MDP0000813805, MDP0000813855, MDP0000814024, MDP0000814056, MDP0000814347, MDP0000814694, MDP0000815207, MDP0000815270, MDP0000815554, MDP0000815713, MDP0000815889, MDP0000815966, MDP0000815971, MDP0000816142, MDP0000816151, MDP0000816260, MDP0000816297,
MDP0000816382, MDP0000816510, MDP0000816846, MDP0000817019, MDP0000817278, MDP0000817339, MDP0000817494, MDP0000817651, MDP0000817710, MDP0000817773, MDP0000817973, MDP0000818047, MDP0000818115, MDP0000818374, MDP0000818500, MDP0000818514, MDP0000818967, MDP0000819023, MDP0000819132, MDP0000819275, MDP0000819360, MDP0000819440, MDP0000819497, MDP0000819543, MDP0000819605,
MDP0000819808, MDP0000819856, MDP0000819881, MDP0000820058, MDP0000820227, MDP0000820534, MDP0000820541, MDP0000820780, MDP0000821003, MDP0000821066, MDP0000821124, MDP0000821137, MDP0000821430, MDP0000821561, MDP0000821608, MDP0000821699, MDP0000821721, MDP0000821908, MDP0000821909, MDP0000821959, MDP0000822018, MDP0000822077, MDP0000822226, MDP0000822302, MDP0000822344,
MDP0000822552, MDP0000822558, MDP0000822581, MDP0000822651, MDP0000822673, MDP0000822805, MDP0000822921, MDP0000822948, MDP0000822959, MDP0000822986, MDP0000823066, MDP0000823144, MDP0000823145, MDP0000823171, MDP0000823191, MDP0000823458, MDP0000823488, MDP0000823559, MDP0000823612, MDP0000823781, MDP0000824178, MDP0000824358, MDP0000824403, MDP0000824430, MDP0000824445,
MDP0000824458, MDP0000824468, MDP0000824650, MDP0000824664, MDP0000824713, MDP0000824809, MDP0000824836, MDP0000825215, MDP0000825285, MDP0000825393, MDP0000825399, MDP0000825698, MDP0000825919, MDP0000825994, MDP0000826052, MDP0000826293, MDP0000826790, MDP0000826868, MDP0000826966, MDP0000827125, MDP0000827219, MDP0000827347, MDP0000827637, MDP0000827719, MDP0000827762,
MDP0000827835, MDP0000827894, MDP0000828036, MDP0000828073, MDP0000828243, MDP0000828292, MDP0000828513, MDP0000828610, MDP0000829076, MDP0000829170, MDP0000829416, MDP0000829478, MDP0000829503, MDP0000829665, MDP0000829696, MDP0000829803, MDP0000829998, MDP0000830054, MDP0000830076, MDP0000830129, MDP0000830325, MDP0000830613, MDP0000830662, MDP0000830772, MDP0000831145,
MDP0000831346, MDP0000831501, MDP0000831505, MDP0000831656, MDP0000832105, MDP0000832246, MDP0000832297, MDP0000832457, MDP0000832599, MDP0000832632, MDP0000832787, MDP0000832900, MDP0000832931, MDP0000833352, MDP0000833543, MDP0000833745, MDP0000833848, MDP0000834158, MDP0000834162, MDP0000834180, MDP0000834242, MDP0000834327, MDP0000834339, MDP0000834632, MDP0000834641,
MDP0000834642, MDP0000834828, MDP0000834915, MDP0000834920, MDP0000835086, MDP0000835140, MDP0000835211, MDP0000835304, MDP0000835324, MDP0000835337, MDP0000835643, MDP0000835978, MDP0000836043, MDP0000836166, MDP0000836363, MDP0000836370, MDP0000836711, MDP0000836781, MDP0000836903, MDP0000836948, MDP0000836961, MDP0000837051, MDP0000837139, MDP0000837375, MDP0000837411,
MDP0000837414, MDP0000837610, MDP0000837781, MDP0000837884, MDP0000838395, MDP0000838431, MDP0000838506, MDP0000838695, MDP0000838937, MDP0000839035, MDP0000839129, MDP0000839207, MDP0000839291, MDP0000839295, MDP0000839828, MDP0000839853, MDP0000839887, MDP0000840014, MDP0000840031, MDP0000840072, MDP0000840209, MDP0000840316, MDP0000840369, MDP0000840421, MDP0000840674,
MDP0000841002, MDP0000841134, MDP0000841170, MDP0000841204, MDP0000841379, MDP0000841415, MDP0000841470, MDP0000841489, MDP0000841490, MDP0000841516, MDP0000841618, MDP0000841642, MDP0000841668, MDP0000841708, MDP0000841946, MDP0000842137, MDP0000842151, MDP0000842189, MDP0000842286, MDP0000842314, MDP0000842413, MDP0000842521, MDP0000842644, MDP0000842702, MDP0000842796,
MDP0000842815, MDP0000843015, MDP0000843033, MDP0000843137, MDP0000843169, MDP0000843191, MDP0000843352, MDP0000843767, MDP0000843913, MDP0000843980, MDP0000844205, MDP0000844367, MDP0000844514, MDP0000844682, MDP0000844719, MDP0000845007, MDP0000845017, MDP0000845239, MDP0000845331, MDP0000845497, MDP0000845594, MDP0000845687, MDP0000845882, MDP0000845959, MDP0000846032,
MDP0000846044, MDP0000846313, MDP0000846644, MDP0000846800, MDP0000846853, MDP0000847059, MDP0000847091, MDP0000847124, MDP0000847267, MDP0000847392, MDP0000847488, MDP0000847546, MDP0000847579, MDP0000847719, MDP0000847771, MDP0000847807, MDP0000847861, MDP0000847949, MDP0000847956, MDP0000848218, MDP0000848358, MDP0000848416, MDP0000848484, MDP0000848515, MDP0000848588,
MDP0000848657, MDP0000848867, MDP0000848905, MDP0000848959, MDP0000849067, MDP0000849116, MDP0000849174, MDP0000849221, MDP0000849283, MDP0000849514, MDP0000849519, MDP0000849585, MDP0000849645, MDP0000849696, MDP0000850409, MDP0000850569, MDP0000850643, MDP0000850723, MDP0000850995, MDP0000851102, MDP0000851204, MDP0000851342, MDP0000851421, MDP0000851478, MDP0000851479,
MDP0000851495, MDP0000851552, MDP0000851569, MDP0000851695, MDP0000851699, MDP0000851893, MDP0000852158, MDP0000852165, MDP0000852204, MDP0000852271, MDP0000852334, MDP0000852477, MDP0000852479, MDP0000852480, MDP0000852549, MDP0000852599, MDP0000852606, MDP0000852699, MDP0000852706, MDP0000852747, MDP0000853065, MDP0000853072, MDP0000853127, MDP0000853274, MDP0000853426,
MDP0000853441, MDP0000853497, MDP0000853500, MDP0000853568, MDP0000853638, MDP0000853654, MDP0000853845, MDP0000854001, MDP0000854039, MDP0000854166, MDP0000854178, MDP0000854302, MDP0000854331, MDP0000854432, MDP0000854437, MDP0000854457, MDP0000854534, MDP0000854535, MDP0000854639, MDP0000854686, MDP0000854922, MDP0000854949, MDP0000855292, MDP0000855334, MDP0000855406,
MDP0000855442, MDP0000855748, MDP0000855752, MDP0000855925, MDP0000855950, MDP0000856326, MDP0000856483, MDP0000856843, MDP0000856911, MDP0000856971, MDP0000857058, MDP0000857071, MDP0000857170, MDP0000857322, MDP0000857520, MDP0000857523, MDP0000857626, MDP0000857661, MDP0000857733, MDP0000857821, MDP0000857857, MDP0000858052, MDP0000858108, MDP0000858175, MDP0000858358,
MDP0000858452, MDP0000858615, MDP0000858983, MDP0000859052, MDP0000859313, MDP0000859326, MDP0000859392, MDP0000859521, MDP0000859597, MDP0000859683, MDP0000859711, MDP0000859733, MDP0000859800, MDP0000859814, MDP0000859828, MDP0000859857, MDP0000859983, MDP0000860403, MDP0000860613, MDP0000860850, MDP0000861026, MDP0000861166, MDP0000861205, MDP0000861250, MDP0000861303,
MDP0000861320, MDP0000861390, MDP0000861563, MDP0000861708, MDP0000861772, MDP0000861858, MDP0000861928, MDP0000862046, MDP0000862091, MDP0000862110, MDP0000862273, MDP0000862352, MDP0000862363, MDP0000862418, MDP0000862504, MDP0000862532, MDP0000863026, MDP0000863027, MDP0000863352, MDP0000863404, MDP0000863563, MDP0000863593, MDP0000863730, MDP0000863745, MDP0000863792,
MDP0000863893, MDP0000864100, MDP0000864240, MDP0000864257, MDP0000864511, MDP0000864594, MDP0000864658, MDP0000864705, MDP0000865032, MDP0000865079, MDP0000865313, MDP0000865414, MDP0000865687, MDP0000865703, MDP0000865717, MDP0000865739, MDP0000865756, MDP0000865880, MDP0000865961, MDP0000866160, MDP0000866170, MDP0000866236, MDP0000866408, MDP0000866453, MDP0000866655,
MDP0000866748, MDP0000866840, MDP0000867035, MDP0000867143, MDP0000867146, MDP0000867150, MDP0000867240, MDP0000867280, MDP0000867324, MDP0000867534, MDP0000867709, MDP0000867772, MDP0000867915, MDP0000868044, MDP0000868372, MDP0000868389, MDP0000868452, MDP0000868587, MDP0000868649, MDP0000868659, MDP0000868775, MDP0000868854, MDP0000869126, MDP0000869137, MDP0000869396,
MDP0000869501, MDP0000869524, MDP0000869624, MDP0000869770, MDP0000869779, MDP0000869939, MDP0000870056, MDP0000870113, MDP0000870126, MDP0000870142, MDP0000870264, MDP0000870496, MDP0000870539, MDP0000870648, MDP0000871016, MDP0000871187, MDP0000871210, MDP0000871361, MDP0000871371, MDP0000871403, MDP0000871533, MDP0000871598, MDP0000871625, MDP0000871667, MDP0000871689,
MDP0000871812, MDP0000871825, MDP0000871895, MDP0000871896, MDP0000872204, MDP0000872265, MDP0000872301, MDP0000872370, MDP0000872691, MDP0000872787, MDP0000872821, MDP0000872940, MDP0000873233, MDP0000873246, MDP0000873258, MDP0000873376, MDP0000873427, MDP0000873667, MDP0000873733, MDP0000873797, MDP0000873874, MDP0000873893, MDP0000873928, MDP0000874166, MDP0000874252,
MDP0000874637, MDP0000874875, MDP0000874879, MDP0000874895, MDP0000875111, MDP0000875181, MDP0000875229, MDP0000875237, MDP0000875320, MDP0000875405, MDP0000875406, MDP0000875484, MDP0000875522, MDP0000875621, MDP0000875642, MDP0000875654, MDP0000875783, MDP0000875838, MDP0000875867, MDP0000875978, MDP0000876089, MDP0000876134, MDP0000876201, MDP0000876280, MDP0000876630,
MDP0000876791, MDP0000876794, MDP0000876826, MDP0000876872, MDP0000877129, MDP0000877136, MDP0000877152, MDP0000877166, MDP0000877171, MDP0000877369, MDP0000877557, MDP0000877582, MDP0000877937, MDP0000878006, MDP0000878181, MDP0000878404, MDP0000878409, MDP0000878449, MDP0000878476, MDP0000878561, MDP0000878701, MDP0000878750, MDP0000878831, MDP0000878946, MDP0000878992,
MDP0000879104, MDP0000879238, MDP0000879337, MDP0000879669, MDP0000879759, MDP0000879799, MDP0000879957, MDP0000880063, MDP0000880188, MDP0000880194, MDP0000880252, MDP0000880357, MDP0000880406, MDP0000880453, MDP0000880838, MDP0000880912, MDP0000880921, MDP0000881125, MDP0000881275, MDP0000881479, MDP0000881502, MDP0000881503, MDP0000881505, MDP0000881652, MDP0000881736,
MDP0000881783, MDP0000881805, MDP0000882090, MDP0000882402, MDP0000882752, MDP0000882983, MDP0000883805, MDP0000883813, MDP0000884055, MDP0000884147, MDP0000884150, MDP0000884170, MDP0000884186, MDP0000884442, MDP0000884470, MDP0000884702, MDP0000884912, MDP0000885010, MDP0000885154, MDP0000885236, MDP0000885366, MDP0000885452, MDP0000885462, MDP0000885534, MDP0000885638,
MDP0000885639, MDP0000885737, MDP0000886002, MDP0000886270, MDP0000886373, MDP0000886459, MDP0000886675, MDP0000886876, MDP0000887287, MDP0000887330, MDP0000887474, MDP0000887687, MDP0000887768, MDP0000887805, MDP0000887896, MDP0000887913, MDP0000888043, MDP0000888080, MDP0000888095, MDP0000888328, MDP0000888400, MDP0000888412, MDP0000888425, MDP0000888428, MDP0000888788,
MDP0000888928, MDP0000889163, MDP0000889223, MDP0000889408, MDP0000889482, MDP0000889536, MDP0000889625, MDP0000889660, MDP0000889757, MDP0000889776, MDP0000889819, MDP0000890206, MDP0000890262, MDP0000890508, MDP0000890692, MDP0000890854, MDP0000891068, MDP0000891103, MDP0000891117, MDP0000891319, MDP0000891538, MDP0000891542, MDP0000891639, MDP0000891893, MDP0000891902,
MDP0000892057, MDP0000892159, MDP0000892198, MDP0000892276, MDP0000892394, MDP0000892557, MDP0000892795, MDP0000893044, MDP0000893073, MDP0000893203, MDP0000893254, MDP0000893273, MDP0000893382, MDP0000893506, MDP0000893755, MDP0000893931, MDP0000893993, MDP0000894031, MDP0000894195, MDP0000894204, MDP0000894322, MDP0000894344, MDP0000894463, MDP0000894465, MDP0000894511,
MDP0000894557, MDP0000894622, MDP0000894892, MDP0000895151, MDP0000895282, MDP0000895313, MDP0000895339, MDP0000895344, MDP0000895476, MDP0000895594, MDP0000895663, MDP0000895750, MDP0000895857, MDP0000896198, MDP0000896238, MDP0000896307, MDP0000896319, MDP0000896377, MDP0000896551, MDP0000896567, MDP0000896725, MDP0000896804, MDP0000896986, MDP0000897180, MDP0000897211,
MDP0000897253, MDP0000897255, MDP0000897366, MDP0000897416, MDP0000897594, MDP0000897676, MDP0000897736, MDP0000897742, MDP0000897855, MDP0000897919, MDP0000897962, MDP0000897968, MDP0000898018, MDP0000898079, MDP0000898242, MDP0000898325, MDP0000898346, MDP0000898407, MDP0000898423, MDP0000898442, MDP0000898448, MDP0000898473, MDP0000898513, MDP0000898514, MDP0000898556,
MDP0000898562, MDP0000898896, MDP0000898910, MDP0000899100, MDP0000899203, MDP0000899206, MDP0000899209, MDP0000899280, MDP0000899297, MDP0000899392, MDP0000899407, MDP0000899413, MDP0000899455, MDP0000899508, MDP0000899516, MDP0000899699, MDP0000899916, MDP0000900024, MDP0000900345, MDP0000900383, MDP0000900395, MDP0000900582, MDP0000901164, MDP0000901242, MDP0000901379,
MDP0000901389, MDP0000901478, MDP0000901688, MDP0000901731, MDP0000901798, MDP0000901801, MDP0000901915, MDP0000901976, MDP0000902050, MDP0000902121, MDP0000902193, MDP0000902360, MDP0000902506, MDP0000902585, MDP0000902602, MDP0000902635, MDP0000902638, MDP0000902642, MDP0000902760, MDP0000902935, MDP0000903083, MDP0000903122, MDP0000903256, MDP0000903338, MDP0000903428,
MDP0000903481, MDP0000903511, MDP0000903623, MDP0000903665, MDP0000903710, MDP0000903740, MDP0000903895, MDP0000903910, MDP0000903928, MDP0000904013, MDP0000904151, MDP0000904673, MDP0000904675, MDP0000904765, MDP0000904859, MDP0000904874, MDP0000905109, MDP0000905593, MDP0000905888, MDP0000905911, MDP0000905924, MDP0000906161, MDP0000906277, MDP0000906349, MDP0000906354,
MDP0000906542, MDP0000906581, MDP0000906645, MDP0000906703, MDP0000906732, MDP0000906779, MDP0000906801, MDP0000906845, MDP0000906869, MDP0000906893, MDP0000906921, MDP0000906924, MDP0000906935, MDP0000907164, MDP0000907333, MDP0000907447, MDP0000907489, MDP0000907499, MDP0000907632, MDP0000907712, MDP0000907785, MDP0000908011, MDP0000908053, MDP0000908513, MDP0000908645,
MDP0000908647, MDP0000908678, MDP0000908953, MDP0000909037, MDP0000909087, MDP0000909091, MDP0000909160, MDP0000909262, MDP0000909869, MDP0000909874, MDP0000909888, MDP0000910006, MDP0000910032, MDP0000910069, MDP0000910180, MDP0000910211, MDP0000910279, MDP0000910523, MDP0000910561, MDP0000911003, MDP0000911025, MDP0000911085, MDP0000911104, MDP0000911182, MDP0000911282,
MDP0000911521, MDP0000911785, MDP0000911918, MDP0000911955, MDP0000911973, MDP0000912039, MDP0000912059, MDP0000912081, MDP0000912146, MDP0000912164, MDP0000912172, MDP0000912251, MDP0000912258, MDP0000912491, MDP0000912495, MDP0000912917, MDP0000913105, MDP0000913123, MDP0000913255, MDP0000913269, MDP0000913340, MDP0000913578, MDP0000913709, MDP0000913740, MDP0000913810,
MDP0000913920, MDP0000914416, MDP0000914572, MDP0000915256, MDP0000915401, MDP0000915455, MDP0000915501, MDP0000915616, MDP0000915707, MDP0000915864, MDP0000915989, MDP0000916064, MDP0000916321, MDP0000916409, MDP0000916486, MDP0000916511, MDP0000916602, MDP0000916647, MDP0000916669, MDP0000916788, MDP0000916843, MDP0000916879, MDP0000916880, MDP0000916930, MDP0000917073,
MDP0000917158, MDP0000917175, MDP0000917280, MDP0000917324, MDP0000917513, MDP0000917573, MDP0000917611, MDP0000917650, MDP0000917699, MDP0000917723, MDP0000917758, MDP0000918095, MDP0000918135, MDP0000918304, MDP0000918577, MDP0000918616, MDP0000918736, MDP0000918737, MDP0000919071, MDP0000919119, MDP0000919264, MDP0000919269, MDP0000919338, MDP0000919589, MDP0000919954,
MDP0000920127, MDP0000920203, MDP0000920434, MDP0000920559, MDP0000920793, MDP0000920870, MDP0000920921, MDP0000921016, MDP0000921033, MDP0000921165, MDP0000921179, MDP0000921319, MDP0000921349, MDP0000921402, MDP0000921515, MDP0000921679, MDP0000921891, MDP0000921896, MDP0000922090, MDP0000922136, MDP0000922228, MDP0000922235, MDP0000922388, MDP0000922391, MDP0000922476,
MDP0000922552, MDP0000922701, MDP0000922717, MDP0000922741, MDP0000922823, MDP0000922840, MDP0000923120, MDP0000923167, MDP0000923528, MDP0000923579, MDP0000923690, MDP0000923711, MDP0000923777, MDP0000923811, MDP0000923923, MDP0000924199, MDP0000924309, MDP0000924393, MDP0000924418, MDP0000924547, MDP0000924696, MDP0000924890, MDP0000925012, MDP0000925092, MDP0000925147,
MDP0000925194, MDP0000925279, MDP0000925419, MDP0000925426, MDP0000925561, MDP0000925736, MDP0000925883, MDP0000926084, MDP0000926265, MDP0000926292, MDP0000926322, MDP0000926379, MDP0000926385, MDP0000926393, MDP0000926540, MDP0000926586, MDP0000926793, MDP0000926920, MDP0000927074, MDP0000927314, MDP0000927351, MDP0000927584, MDP0000927757, MDP0000927766, MDP0000927779,
MDP0000927934, MDP0000927973, MDP0000928193, MDP0000928242, MDP0000928291, MDP0000928368, MDP0000928605, MDP0000928643, MDP0000928665, MDP0000928674, MDP0000928679, MDP0000928686, MDP0000928721, MDP0000928736, MDP0000928741, MDP0000928829, MDP0000928940, MDP0000929168, MDP0000929213, MDP0000929403, MDP0000929798, MDP0000929829, MDP0000929882, MDP0000929983, MDP0000929994,
MDP0000930111, MDP0000930132, MDP0000930268, MDP0000930429, MDP0000930530, MDP0000930539, MDP0000930978, MDP0000931030, MDP0000931034, MDP0000931048, MDP0000931057, MDP0000931114, MDP0000931223, MDP0000931438, MDP0000932017, MDP0000932091, MDP0000932170, MDP0000932255, MDP0000932407, MDP0000932449, MDP0000932494, MDP0000932563, MDP0000932779, MDP0000932804, MDP0000932888,
MDP0000932944, MDP0000933046, MDP0000933110, MDP0000933119, MDP0000933319, MDP0000933329, MDP0000933710, MDP0000933711, MDP0000933785, MDP0000934043, MDP0000934046, MDP0000934237, MDP0000934419, MDP0000934451, MDP0000934489, MDP0000934542, MDP0000934607, MDP0000934638, MDP0000934739, MDP0000934866, MDP0000934901, MDP0000935099, MDP0000935120, MDP0000935323, MDP0000935390,
MDP0000935651, MDP0000935652, MDP0000935671, MDP0000935996, MDP0000936042, MDP0000936452, MDP0000936458, MDP0000936748, MDP0000936761, MDP0000936776, MDP0000936873, MDP0000936886, MDP0000936915, MDP0000937086, MDP0000937157, MDP0000937158, MDP0000937193, MDP0000937252, MDP0000937290, MDP0000937404, MDP0000937433, MDP0000937454, MDP0000937996, MDP0000938388, MDP0000938713,
MDP0000938922, MDP0000939266, MDP0000939408, MDP0000939448, MDP0000939633, MDP0000939677, MDP0000939679, MDP0000939744, MDP0000939857, MDP0000939914, MDP0000939989, MDP0000940068, MDP0000940073, MDP0000940086, MDP0000940098, MDP0000940317, MDP0000940496, MDP0000940524, MDP0000940618, MDP0000940692, MDP0000940828, MDP0000940869, MDP0000941000, MDP0000941113, MDP0000941183,
MDP0000941353, MDP0000941354, MDP0000941390, MDP0000941410, MDP0000941515, MDP0000941595, MDP0000941598, MDP0000941653, MDP0000941839, MDP0000941885, MDP0000941903, MDP0000941955, MDP0000942125, MDP0000942136, MDP0000942146, MDP0000942148, MDP0000942663, MDP0000942885, MDP0000942998, MDP0000943081, MDP0000943090, MDP0000943095, MDP0000943140, MDP0000943147, MDP0000943161,
MDP0000943164, MDP0000943336, MDP0000943426, MDP0000943529, MDP0000943640, MDP0000943790, MDP0000943928, MDP0000944281, MDP0000944398, MDP0000944503, MDP0000944576, MDP0000944874, MDP0000944973, MDP0000945007, MDP0000945169, MDP0000945325, MDP0000945338, MDP0000945491, MDP0000945492, MDP0000945518, MDP0000945548, MDP0000945557, MDP0000945679, MDP0000945764, MDP0000946091,
MDP0000946278, MDP0000946340, MDP0000946443, MDP0000946445, MDP0000946489, MDP0000946683, MDP0000946733, MDP0000947222, MDP0000947283, MDP0000947420, MDP0000947449, MDP0000947478, MDP0000947647, MDP0000947744, MDP0000948108, MDP0000948331, MDP0000948379, MDP0000948404, MDP0000948518, MDP0000948598, MDP0000948665, MDP0000948690, MDP0000948733, MDP0000948924, MDP0000948929,
MDP0000949005, MDP0000949327, MDP0000949412, MDP0000949486, MDP0000949587, MDP0000949591, MDP0000949683, MDP0000950057, MDP0000950137, MDP0000950316, MDP0000950326, MDP0000950363, MDP0000950554, MDP0000950559, MDP0000950717, MDP0000950843, MDP0000950870, MDP0000951203, MDP0000951395, MDP0000951501, MDP0000951615, MDP0000951714, MDP0000951795, MDP0000951848, MDP0000951901,
MDP0000951954, MDP0000952177
